Fatty acid synthesis in Campylobacter jejuni CJM1cam
Subsystem of AGORA2 Campylobacter jejuni CJM1cam, a genome-scale metabolic model of Campylobacter jejuni CJM1cam, version 2.01. It holds 99 reactions and 5 genes.

- 2-methylpropionyl-ACP,isobutyryl-ACP + proton + Malonyl-[acyl-carrier protein] -> 4-methyl-3-oxo-pentanoyl-ACP + acyl carrier protein + Carbon dioxide in the cytosol. 2-methylpropionyl-ACPmalonyl-[acyl-carrier-protein] C-acyltransferase (decarboxylating) (EC 2.3.1.41), encoded by Campylobacter_jejuni_CJM1cam__.RAST.CDS.416 and Campylobacter_jejuni_CJM1cam__.RAST.CDS.305.
- 4-methyl-3-oxo-pentanoyl-ACP + proton + Nicotinamide adenine dinucleotide phosphate - reduced <-> 4-methyl-3-hydroxy-pentanoyl-ACP + Nicotinamide adenine dinucleotide phosphate in the cytosol. 4-methyl-3-oxo-pentanoyl-ACPNADP+ oxidoreductase (EC 1.1.1.100), encoded by Campylobacter_jejuni_CJM1cam__.RAST.CDS.409 or Campylobacter_jejuni_CJM1cam__.RAST.CDS.766.
- acyl carrier protein + ATP + laurate -> AMP + Dodecanoyl-ACP (n-C12:0ACP) + Diphosphate in the cytosol. acyl-[acyl-carrier-protein] synthetase  (n-C12:0) (EC 6.2.1.20), no gene assigned.
- Dodecanoyl-ACP (n-C12:0ACP) + proton + Malonyl-[acyl-carrier protein] -> 3-Oxotetradecanoyl-[acyl-carrier protein] + acyl carrier protein + Carbon dioxide in the cytosol. 3-oxoacyl-[acyl-carrier-protein] synthase (n-C14:0) (EC 2.3.1.41), encoded by Campylobacter_jejuni_CJM1cam__.RAST.CDS.416 and Campylobacter_jejuni_CJM1cam__.RAST.CDS.305.
- 3-Oxotetradecanoyl-[acyl-carrier protein] + proton + Nicotinamide adenine dinucleotide phosphate - reduced <-> (R)-3-Hydroxytetradecanoyl-[acyl-carrier protein] + Nicotinamide adenine dinucleotide phosphate in the cytosol. 3-oxoacyl-[acyl-carrier-protein] reductase (n-C14:0) (EC 1.1.1.100), encoded by Campylobacter_jejuni_CJM1cam__.RAST.CDS.766 or Campylobacter_jejuni_CJM1cam__.RAST.CDS.409.
- (R)-3-Hydroxytetradecanoyl-[acyl-carrier protein] -> Water + trans-Tetradec-2-enoyl-[acyl-carrier protein] in the cytosol. 3-hydroxyacyl-[acyl-carrier-protein] dehydratase (n-C14:0) (EC 4.2.1.59), no gene assigned.
- proton + Nicotinamide adenine dinucleotide - reduced + trans-Tetradec-2-enoyl-[acyl-carrier protein] -> Myristoyl-ACP (n-C14:0ACP) + Nicotinamide adenine dinucleotide in the cytosol. enoyl-[acyl-carrier-protein] reductase (NADH) (n-C14:0) (EC 1.3.1.9), encoded by Campylobacter_jejuni_CJM1cam__.RAST.CDS.1321.
- proton + Malonyl-[acyl-carrier protein] + Myristoyl-ACP (n-C14:0ACP) -> 3-Oxohexadecanoyl-[acyl-carrier protein] + acyl carrier protein + Carbon dioxide in the cytosol. 3-oxoacyl-[acyl-carrier-protein] synthase (n-C16:0) (EC 2.3.1.41), encoded by Campylobacter_jejuni_CJM1cam__.RAST.CDS.416 and Campylobacter_jejuni_CJM1cam__.RAST.CDS.305.
- 3-Oxohexadecanoyl-[acyl-carrier protein] + proton + Nicotinamide adenine dinucleotide phosphate - reduced <-> R-3-hydroxypalmitoyl-[acyl-carrier protein] + Nicotinamide adenine dinucleotide phosphate in the cytosol. 3-oxoacyl-[acyl-carrier-protein] reductase (n-C16:0) (EC 1.1.1.100), encoded by Campylobacter_jejuni_CJM1cam__.RAST.CDS.409 or Campylobacter_jejuni_CJM1cam__.RAST.CDS.766.
- 3-methylbutanoyl-ACP,isovaleryl-ACP + proton + Malonyl-[acyl-carrier protein] -> 5-methyl-3-oxo-hexanoyl-ACP + acyl carrier protein + Carbon dioxide in the cytosol. 3-methylbutanoyl-ACPmalonyl-[acyl-carrier-protein] C-acyltransferase (decarboxylating) (EC 2.3.1.41), encoded by Campylobacter_jejuni_CJM1cam__.RAST.CDS.305 and Campylobacter_jejuni_CJM1cam__.RAST.CDS.416.
- 5-methyl-3-oxo-hexanoyl-ACP + proton + Nicotinamide adenine dinucleotide phosphate - reduced <-> 5-methyl-3-hydroxy-hexanoyl-ACP + Nicotinamide adenine dinucleotide phosphate in the cytosol. 5-methyl-3-oxo-hexanoyl-ACPNADP+ oxidoreductase (EC 1.1.1.100), encoded by Campylobacter_jejuni_CJM1cam__.RAST.CDS.766 or Campylobacter_jejuni_CJM1cam__.RAST.CDS.409.
- 5-methyl-3-hydroxy-hexanoyl-ACP -> 5-methyl-trans-hex-2-enoyl-ACP + Water in the cytosol. 5-methyl-3-hydroxy-hexanoyl-ACP hydro-lyase (EC 4.2.1.59), no gene assigned.
- 5-methyl-trans-hex-2-enoyl-ACP + proton + Nicotinamide adenine dinucleotide - reduced -> 5-methyl-hexanoyl-ACP + Nicotinamide adenine dinucleotide in the cytosol. 5-methyl-trans-hex-2-enoyl-ACPNAD+ oxidoreductase (A-specific) (EC 1.3.1.9), encoded by Campylobacter_jejuni_CJM1cam__.RAST.CDS.1321.
- 5-methyl-hexanoyl-ACP + proton + Malonyl-[acyl-carrier protein] -> 7-methyl-3-oxo-octanoyl-ACP + acyl carrier protein + Carbon dioxide in the cytosol. 5-methyl-hexanoyl-ACPmalonyl-[acyl-carrier-protein] C-acyltransferase (decarboxylating) (EC 2.3.1.41), encoded by Campylobacter_jejuni_CJM1cam__.RAST.CDS.305 and Campylobacter_jejuni_CJM1cam__.RAST.CDS.416.
- 7-methyl-3-oxo-octanoyl-ACP + proton + Nicotinamide adenine dinucleotide phosphate - reduced <-> 7-methyl-3-hydroxy-octanoyl-ACP + Nicotinamide adenine dinucleotide phosphate in the cytosol. 7-methyl-3-oxo-octanoyl-ACPNADP+ oxidoreductase (EC 1.1.1.100), encoded by Campylobacter_jejuni_CJM1cam__.RAST.CDS.409 or Campylobacter_jejuni_CJM1cam__.RAST.CDS.766.
- 7-methyl-3-hydroxy-octanoyl-ACP -> 7-methyl-trans-oct-2-enoyl-ACP + Water in the cytosol. 7-methyl-3-hydroxy-octanoyl-ACP hydro-lyase (EC 4.2.1.59), no gene assigned.
- 7-methyl-trans-oct-2-enoyl-ACP + proton + Nicotinamide adenine dinucleotide - reduced -> 7-methyl-octanoyl-ACP + Nicotinamide adenine dinucleotide in the cytosol. 7-methyl-trans-oct-2-enoyl-ACPNAD+ oxidoreductase (A-specific) (EC 1.3.1.9), encoded by Campylobacter_jejuni_CJM1cam__.RAST.CDS.1321.
- 7-methyl-octanoyl-ACP + proton + Malonyl-[acyl-carrier protein] -> 9-methyl-3-oxo-decanoyl-ACP + acyl carrier protein + Carbon dioxide in the cytosol. 7-methyl-octanoyl-ACPmalonyl-[acyl-carrier-protein] C-acyltransferase (decarboxylating) (EC 2.3.1.41), encoded by Campylobacter_jejuni_CJM1cam__.RAST.CDS.305 and Campylobacter_jejuni_CJM1cam__.RAST.CDS.416.
- 9-methyl-3-oxo-decanoyl-ACP + proton + Nicotinamide adenine dinucleotide phosphate - reduced <-> 9-methyl-3-hydroxy-decanoyl-ACP + Nicotinamide adenine dinucleotide phosphate in the cytosol. 9-methyl-3-oxo-decanoyl-ACPNADP+ oxidoreductase (EC 1.1.1.100), encoded by Campylobacter_jejuni_CJM1cam__.RAST.CDS.766 or Campylobacter_jejuni_CJM1cam__.RAST.CDS.409.
- 9-methyl-3-hydroxy-decanoyl-ACP -> 9-methyl-trans-dec-2-enoyl-ACP + Water in the cytosol. 9-methyl-3-hydroxy-decanoyl-ACP hydro-lyase (EC 4.2.1.59), no gene assigned.
- 9-methyl-trans-dec-2-enoyl-ACP + proton + Nicotinamide adenine dinucleotide - reduced -> 9-methyl-decanoyl-ACP + Nicotinamide adenine dinucleotide in the cytosol. 9-methyl-trans-dec-2-enoyl-ACPNAD+ oxidoreductase (A-specific) (EC 1.3.1.9), encoded by Campylobacter_jejuni_CJM1cam__.RAST.CDS.1321.
- 9-methyl-decanoyl-ACP + proton + Malonyl-[acyl-carrier protein] -> 11-methyl-3-oxo-dodecanoyl-ACP + acyl carrier protein + Carbon dioxide in the cytosol. 9-methyl-decanoyl-ACPmalonyl-[acyl-carrier-protein] C-acyltransferase (decarboxylating) (EC 2.3.1.41), encoded by Campylobacter_jejuni_CJM1cam__.RAST.CDS.305 and Campylobacter_jejuni_CJM1cam__.RAST.CDS.416.
- 11-methyl-3-oxo-dodecanoyl-ACP + proton + Nicotinamide adenine dinucleotide phosphate - reduced <-> 11-methyl-3-hydroxy-dodecanoyl-ACP + Nicotinamide adenine dinucleotide phosphate in the cytosol. 11-methyl-3-oxo-dodecanoyl-ACPNADP+ oxidoreductase (EC 1.1.1.100), encoded by Campylobacter_jejuni_CJM1cam__.RAST.CDS.409 or Campylobacter_jejuni_CJM1cam__.RAST.CDS.766.
- 11-methyl-3-hydroxy-dodecanoyl-ACP -> 11-methyl-trans-dodec-2-enoyl-ACP + Water in the cytosol. 11-methyl-3-hydroxy-dodecanoyl-ACP hydro-lyase (EC 4.2.1.59), no gene assigned.
- 11-methyl-trans-dodec-2-enoyl-ACP + proton + Nicotinamide adenine dinucleotide - reduced -> 11-methyl-dodecanoyl-ACP + Nicotinamide adenine dinucleotide in the cytosol. 11-methyl-trans-dodec-2-enoyl-ACPNAD+ oxidoreductase (A-specific) (EC 1.3.1.9), encoded by Campylobacter_jejuni_CJM1cam__.RAST.CDS.1321.
- 11-methyl-dodecanoyl-ACP + proton + Malonyl-[acyl-carrier protein] -> 13-methyl-3-oxo-tetra-decanoyl-ACP + acyl carrier protein + Carbon dioxide in the cytosol. 11-methyl-dodecanoyl-ACPmalonyl-[acyl-carrier-protein] C-acyltransferase (decarboxylating) (EC 2.3.1.41), encoded by Campylobacter_jejuni_CJM1cam__.RAST.CDS.305 and Campylobacter_jejuni_CJM1cam__.RAST.CDS.416.
- 13-methyl-3-oxo-tetra-decanoyl-ACP + proton + Nicotinamide adenine dinucleotide phosphate - reduced <-> 13-methyl-3-hydroxy-tetra-decanoyl-ACP + Nicotinamide adenine dinucleotide phosphate in the cytosol. 13-methyl-3-oxo-tetra-decanoyl-ACPNADP+ oxidoreductase (EC 1.1.1.100), encoded by Campylobacter_jejuni_CJM1cam__.RAST.CDS.766 or Campylobacter_jejuni_CJM1cam__.RAST.CDS.409.
- 13-methyl-3-hydroxy-tetra-decanoyl-ACP -> 13-methyl-trans-tetra-dec-2-enoyl-ACP + Water in the cytosol. 13-methyl-3-hydroxy-tetra-decanoyl-ACP hydro-lyase (EC 4.2.1.59), no gene assigned.
- 13-methyl-trans-tetra-dec-2-enoyl-ACP + proton + Nicotinamide adenine dinucleotide - reduced -> 13-methyl-tetra-decanoyl-ACP + Nicotinamide adenine dinucleotide in the cytosol. 13-methyl-trans-tetra-dec-2-enoyl-ACPNAD+ oxidoreductase (A-specific) (EC 1.3.1.9), encoded by Campylobacter_jejuni_CJM1cam__.RAST.CDS.1321.
- 13-methyl-tetra-decanoyl-ACP + proton + Malonyl-[acyl-carrier protein] -> 15-methyl-3-oxo-hexa-decanoyl-ACP + acyl carrier protein + Carbon dioxide in the cytosol. 13-methyl-tetra-decanoyl-ACPmalonyl-[acyl-carrier-protein] C-acyltransferase (decarboxylating) (EC 2.3.1.41), encoded by Campylobacter_jejuni_CJM1cam__.RAST.CDS.305 and Campylobacter_jejuni_CJM1cam__.RAST.CDS.416.
- 15-methyl-3-oxo-hexa-decanoyl-ACP + proton + Nicotinamide adenine dinucleotide phosphate - reduced <-> 15-methyl-3-hydroxy-hexa-decanoyl-ACP + Nicotinamide adenine dinucleotide phosphate in the cytosol. 15-methyl-3-oxo-hexa-decanoyl-ACPNADP+ oxidoreductase (EC 1.1.1.100), encoded by Campylobacter_jejuni_CJM1cam__.RAST.CDS.409 or Campylobacter_jejuni_CJM1cam__.RAST.CDS.766.
- 15-methyl-3-hydroxy-hexa-decanoyl-ACP -> 15-methyl-trans-hexa-dec-2-enoyl-ACP + Water in the cytosol. 15-methyl-3-hydroxy-hexa-decanoyl-ACP hydro-lyase (EC 4.2.1.59), no gene assigned.
- 15-methyl-trans-hexa-dec-2-enoyl-ACP + proton + Nicotinamide adenine dinucleotide - reduced -> 15-methyl-hexa-decanoyl-ACP + Nicotinamide adenine dinucleotide in the cytosol. 15-methyl-trans-hexa-dec-2-enoyl-ACPNAD+ oxidoreductase (A-specific) (EC 1.3.1.9), encoded by Campylobacter_jejuni_CJM1cam__.RAST.CDS.1321.
- 2-methylbutanoyl-ACP,2-methylbutyryl-ACP + proton + Malonyl-[acyl-carrier protein] -> 4-methyl-3-oxo-hexanoyl-ACP + acyl carrier protein + Carbon dioxide in the cytosol. 4-methyl-3-oxo-hexanoyl-ACPmalonyl-[acyl-carrier-protein] C-acyltransferase (decarboxylating) (EC 2.3.1.41), encoded by Campylobacter_jejuni_CJM1cam__.RAST.CDS.305 and Campylobacter_jejuni_CJM1cam__.RAST.CDS.416.
- 4-methyl-3-oxo-hexanoyl-ACP + proton + Nicotinamide adenine dinucleotide phosphate - reduced <-> 4-methyl-3-hydroxy-hexanoyl-ACP + Nicotinamide adenine dinucleotide phosphate in the cytosol. 4-methyl-3-oxo-hexanoyl-ACPNADP+ oxidoreductase (EC 1.1.1.100), encoded by Campylobacter_jejuni_CJM1cam__.RAST.CDS.409 or Campylobacter_jejuni_CJM1cam__.RAST.CDS.766.
- 4-methyl-3-hydroxy-hexanoyl-ACP -> 4-methyl-trans-hex-2-enoyl-ACP + Water in the cytosol. 4-methyl-3-hydroxy-hexanoyl-ACP hydro-lyase (EC 4.2.1.59), no gene assigned.
- 4-methyl-trans-hex-2-enoyl-ACP + proton + Nicotinamide adenine dinucleotide - reduced -> 4-methyl-hexanoyl-ACP + Nicotinamide adenine dinucleotide in the cytosol. 4-methyl-trans-hex-2-enoyl-ACPNAD+ oxidoreductase (A-specific) (EC 1.3.1.9), encoded by Campylobacter_jejuni_CJM1cam__.RAST.CDS.1321.
- 4-methyl-hexanoyl-ACP + proton + Malonyl-[acyl-carrier protein] -> 6-methyl-3-oxo-octanoyl-ACP + acyl carrier protein + Carbon dioxide in the cytosol. 4-methyl-hexanoyl-ACPmalonyl-[acyl-carrier-protein] C-acyltransferase (decarboxylating) (EC 2.3.1.41), encoded by Campylobacter_jejuni_CJM1cam__.RAST.CDS.416 and Campylobacter_jejuni_CJM1cam__.RAST.CDS.305.
- 6-methyl-3-oxo-octanoyl-ACP + proton + Nicotinamide adenine dinucleotide phosphate - reduced <-> 6-methyl-3-hydroxy-octanoyl-ACP + Nicotinamide adenine dinucleotide phosphate in the cytosol. 6-methyl-3-oxo-octanoyl-ACPNADP+ oxidoreductase (EC 1.1.1.100), encoded by Campylobacter_jejuni_CJM1cam__.RAST.CDS.409 or Campylobacter_jejuni_CJM1cam__.RAST.CDS.766.
- 6-methyl-3-hydroxy-octanoyl-ACP -> 6-methyl-trans-oct-2-enoyl-ACP + Water in the cytosol. 6-methyl-3-hydroxy-octanoyl-ACP hydro-lyase (EC 4.2.1.59), no gene assigned.
- 6-methyl-trans-oct-2-enoyl-ACP + proton + Nicotinamide adenine dinucleotide - reduced -> 6-methyl-octanoyl-ACP + Nicotinamide adenine dinucleotide in the cytosol. 6-methyl-trans-oct-2-enoyl-ACPNAD+ oxidoreductase (A-specific) (EC 1.3.1.9), encoded by Campylobacter_jejuni_CJM1cam__.RAST.CDS.1321.
- 6-methyl-octanoyl-ACP + proton + Malonyl-[acyl-carrier protein] -> 8-methyl-3-oxo-decanoyl-ACP + acyl carrier protein + Carbon dioxide in the cytosol. 6-methyl-octanoyl-ACPmalonyl-[acyl-carrier-protein] C-acyltransferase (decarboxylating) (EC 2.3.1.41), encoded by Campylobacter_jejuni_CJM1cam__.RAST.CDS.305 and Campylobacter_jejuni_CJM1cam__.RAST.CDS.416.
- 8-methyl-3-oxo-decanoyl-ACP + proton + Nicotinamide adenine dinucleotide phosphate - reduced <-> 8-methyl-3-hydroxy-decanoyl-ACP + Nicotinamide adenine dinucleotide phosphate in the cytosol. 8-methyl-3-oxo-decanoyl-ACPNADP+ oxidoreductase (EC 1.1.1.100), encoded by Campylobacter_jejuni_CJM1cam__.RAST.CDS.409 or Campylobacter_jejuni_CJM1cam__.RAST.CDS.766.
- 8-methyl-3-hydroxy-decanoyl-ACP -> 8-methyl-trans-dec-2-enoyl-ACP + Water in the cytosol. 8-methyl-3-hydroxy-decanoyl-ACP hydro-lyase (EC 4.2.1.59), no gene assigned.
- 8-methyl-trans-dec-2-enoyl-ACP + proton + Nicotinamide adenine dinucleotide - reduced -> 8-methyl-decanoyl-ACP + Nicotinamide adenine dinucleotide in the cytosol. 8-methyl-trans-dec-2-enoyl-ACPNAD+ oxidoreductase (A-specific) (EC 1.3.1.9), encoded by Campylobacter_jejuni_CJM1cam__.RAST.CDS.1321.
- 8-methyl-decanoyl-ACP + proton + Malonyl-[acyl-carrier protein] -> 10-methyl-3-oxo-dodecanoyl-ACP + acyl carrier protein + Carbon dioxide in the cytosol. 8-methyl-decanoyl-ACPmalonyl-[acyl-carrier-protein] C-acyltransferase (decarboxylating) (EC 2.3.1.41), encoded by Campylobacter_jejuni_CJM1cam__.RAST.CDS.416 and Campylobacter_jejuni_CJM1cam__.RAST.CDS.305.
- 10-methyl-3-oxo-dodecanoyl-ACP + proton + Nicotinamide adenine dinucleotide phosphate - reduced <-> 10-methyl-3-hydroxy-dodecanoyl-ACP + Nicotinamide adenine dinucleotide phosphate in the cytosol. 10-methyl-3-oxo-dodecanoyl-ACPNADP+ oxidoreductase (EC 1.1.1.100), encoded by Campylobacter_jejuni_CJM1cam__.RAST.CDS.409 or Campylobacter_jejuni_CJM1cam__.RAST.CDS.766.
- 10-methyl-3-hydroxy-dodecanoyl-ACP -> 10-methyl-trans-dodec-2-enoyl-ACP + Water in the cytosol. 10-methyl-3-hydroxy-dodecanoyl-ACP hydro-lyase (EC 4.2.1.59), no gene assigned.
- 10-methyl-trans-dodec-2-enoyl-ACP + proton + Nicotinamide adenine dinucleotide - reduced -> 10-methyl-dodecanoyl-ACP + Nicotinamide adenine dinucleotide in the cytosol. 10-methyl-trans-dodec-2-enoyl-ACPNAD+ oxidoreductase (A-specific) (EC 1.3.1.9), encoded by Campylobacter_jejuni_CJM1cam__.RAST.CDS.1321.
- 10-methyl-dodecanoyl-ACP + proton + Malonyl-[acyl-carrier protein] -> 12-methyl-3-oxo-tetra-decanoyl-ACP + acyl carrier protein + Carbon dioxide in the cytosol. 10-methyl-dodecanoyl-ACPmalonyl-[acyl-carrier-protein] C-acyltransferase (decarboxylating) (EC 2.3.1.41), encoded by Campylobacter_jejuni_CJM1cam__.RAST.CDS.305 and Campylobacter_jejuni_CJM1cam__.RAST.CDS.416.
- 12-methyl-3-oxo-tetra-decanoyl-ACP + proton + Nicotinamide adenine dinucleotide phosphate - reduced <-> 12-methyl-3-hydroxy-tetra-decanoyl-ACP + Nicotinamide adenine dinucleotide phosphate in the cytosol. 12-methyl-3-oxo-tetra-decanoyl-ACPNADP+ oxidoreductase (EC 1.1.1.100), encoded by Campylobacter_jejuni_CJM1cam__.RAST.CDS.766 or Campylobacter_jejuni_CJM1cam__.RAST.CDS.409.
- 12-methyl-3-hydroxy-tetra-decanoyl-ACP -> 12-methyl-trans-tetra-dec-2-enoyl-ACP + Water in the cytosol. 12-methyl-3-hydroxy-tetra-decanoyl-ACP hydro-lyase (EC 4.2.1.59), no gene assigned.
- 12-methyl-trans-tetra-dec-2-enoyl-ACP + proton + Nicotinamide adenine dinucleotide - reduced -> 12-methyl-tetra-decanoyl-ACP + Nicotinamide adenine dinucleotide in the cytosol. 12-methyl-trans-tetra-dec-2-enoyl-ACPNAD+ oxidoreductase (A-specific) (EC 1.3.1.9), encoded by Campylobacter_jejuni_CJM1cam__.RAST.CDS.1321.
- 12-methyl-tetra-decanoyl-ACP + proton + Malonyl-[acyl-carrier protein] -> 14-methyl-3-oxo-hexa-decanoyl-ACP + acyl carrier protein + Carbon dioxide in the cytosol. 12-methyl-tetra-decanoyl-ACPmalonyl-[acyl-carrier-protein] C-acyltransferase (decarboxylating) (EC 2.3.1.41), encoded by Campylobacter_jejuni_CJM1cam__.RAST.CDS.416 and Campylobacter_jejuni_CJM1cam__.RAST.CDS.305.
- 14-methyl-3-oxo-hexa-decanoyl-ACP + proton + Nicotinamide adenine dinucleotide phosphate - reduced <-> 14-methyl-3-hydroxy-hexa-decanoyl-ACP + Nicotinamide adenine dinucleotide phosphate in the cytosol. 14-methyl-3-oxo-hexa-decanoyl-ACPNADP+ oxidoreductase (EC 1.1.1.100), encoded by Campylobacter_jejuni_CJM1cam__.RAST.CDS.766 or Campylobacter_jejuni_CJM1cam__.RAST.CDS.409.
- 14-methyl-3-hydroxy-hexa-decanoyl-ACP -> 14-methyl-trans-hexa-dec-2-enoyl-ACP + Water in the cytosol. 14-methyl-3-hydroxy-hexa-decanoyl-ACP hydro-lyase (EC 4.2.1.59), no gene assigned.
- 14-methyl-trans-hexa-dec-2-enoyl-ACP + proton + Nicotinamide adenine dinucleotide - reduced -> 14-methyl-hexa-decanoyl-ACP + Nicotinamide adenine dinucleotide in the cytosol. 14-methyl-trans-hexa-dec-2-enoyl-ACPNAD+ oxidoreductase (A-specific) (EC 1.3.1.9), encoded by Campylobacter_jejuni_CJM1cam__.RAST.CDS.1321.
- 10-methyl-trans-undec-2-enoyl-ACP + proton + Nicotinamide adenine dinucleotide - reduced -> 10-methyl-undecanoyl-ACP + Nicotinamide adenine dinucleotide in the cytosol. 10-methyl-trans-undec-2-enoyl-ACPNAD+ oxidoreductase (A-specific) (EC 1.3.1.9), encoded by Campylobacter_jejuni_CJM1cam__.RAST.CDS.1321.
- 10-methyl-undecanoyl-ACP + proton + Malonyl-[acyl-carrier protein] -> 12-methyl-3-oxo-tridecanoyl-ACP + acyl carrier protein + Carbon dioxide in the cytosol. 10-methyl-undecanoyl-ACPmalonyl-[acyl-carrier-protein] C-acyltransferase (decarboxylating) (EC 2.3.1.41), encoded by Campylobacter_jejuni_CJM1cam__.RAST.CDS.305 and Campylobacter_jejuni_CJM1cam__.RAST.CDS.416.
- 12-methyl-3-oxo-tridecanoyl-ACP + proton + Nicotinamide adenine dinucleotide phosphate - reduced <-> 12-methyl-3-hydroxy-tridecanoyl-ACP + Nicotinamide adenine dinucleotide phosphate in the cytosol. 12-methyl-3-oxo-tridecanoyl-ACPNADP+ oxidoreductase (EC 1.1.1.100), encoded by Campylobacter_jejuni_CJM1cam__.RAST.CDS.766 or Campylobacter_jejuni_CJM1cam__.RAST.CDS.409.
- 12-methyl-trans-tridec-2-enoyl-ACP + proton + Nicotinamide adenine dinucleotide - reduced -> 12-methyl-tridecanoyl-ACP + Nicotinamide adenine dinucleotide in the cytosol. 12-methyl-trans-tridec-2-enoyl-ACPNAD+ oxidoreductase (A-specific) (EC 1.3.1.9), encoded by Campylobacter_jejuni_CJM1cam__.RAST.CDS.1321.
- 12-methyl-tridecanoyl-ACP + proton + Malonyl-[acyl-carrier protein] -> 14-methyl-3-oxo-pentadecanoyl-ACP + acyl carrier protein + Carbon dioxide in the cytosol. 12-methyl-tridecanoyl-ACPmalonyl-[acyl-carrier-protein] C-acyltransferase (decarboxylating) (EC 2.3.1.41), encoded by Campylobacter_jejuni_CJM1cam__.RAST.CDS.416 and Campylobacter_jejuni_CJM1cam__.RAST.CDS.305.
- 14-methyl-3-oxo-pentadecanoyl-ACP + proton + Nicotinamide adenine dinucleotide phosphate - reduced <-> 14-methyl-3-hydroxy-pentadecanoyl-ACP + Nicotinamide adenine dinucleotide phosphate in the cytosol. 14-methyl-3-oxo-pentadecanoyl-ACPNADP+ oxidoreductase (EC 1.1.1.100), encoded by Campylobacter_jejuni_CJM1cam__.RAST.CDS.409 or Campylobacter_jejuni_CJM1cam__.RAST.CDS.766.
- 14-methyl-trans-pentadec-2-enoyl-ACP + proton + Nicotinamide adenine dinucleotide - reduced -> 14-methyl-pentadecanoyl-ACP + Nicotinamide adenine dinucleotide in the cytosol. 14-methyl-trans-pentadec-2-enoyl-ACPNAD+ oxidoreductase (A-specific) (EC 1.3.1.9), encoded by Campylobacter_jejuni_CJM1cam__.RAST.CDS.1321.
- proton + Nicotinamide adenine dinucleotide - reduced + trans-Hexadec-2-enoyl-[acyl-carrier protein] -> Nicotinamide adenine dinucleotide + Palmitoyl-ACP (n-C16:0ACP) in the cytosol. enoyl-[acyl-carrier-protein] reductase (NADH) (n-C16:0) (EC 1.3.1.9), encoded by Campylobacter_jejuni_CJM1cam__.RAST.CDS.1321.
- proton + Malonyl-[acyl-carrier protein] + Palmitoyl-ACP (n-C16:0ACP) -> 3-Oxooctadecanoyl-[acyl-carrier protein] + acyl carrier protein + Carbon dioxide in the cytosol. 3-oxoacyl-[acyl-carrier-protein] synthase (n-C18:0) (EC 2.3.1.41), encoded by Campylobacter_jejuni_CJM1cam__.RAST.CDS.305 and Campylobacter_jejuni_CJM1cam__.RAST.CDS.416.
- 3-Oxooctadecanoyl-[acyl-carrier protein] + proton + Nicotinamide adenine dinucleotide phosphate - reduced <-> (R)-3-Hydroxyoctadecanoyl-[acyl-carrier protein] + Nicotinamide adenine dinucleotide phosphate in the cytosol. 3-oxoacyl-[acyl-carrier-protein] reductase (n-C18:0) (EC 1.1.1.100), encoded by Campylobacter_jejuni_CJM1cam__.RAST.CDS.766 or Campylobacter_jejuni_CJM1cam__.RAST.CDS.409.
- proton + Nicotinamide adenine dinucleotide - reduced + trans-octadec-2-enoyl-[acyl-carrier protein] -> Nicotinamide adenine dinucleotide + Octadecanoyl-ACP (n-C18:0ACP) in the cytosol. enoyl-[acyl-carrier-protein] reductase (NADH) (n-C18:0) (EC 1.3.1.9), encoded by Campylobacter_jejuni_CJM1cam__.RAST.CDS.1321.
- 4-methyl-trans-pent-2-enoyl-ACP + proton + Nicotinamide adenine dinucleotide - reduced -> 4-methyl-pentanoyl-ACP + Nicotinamide adenine dinucleotide in the cytosol. 4-methyl-trans-pent-2-enoyl-ACPNAD+ oxidoreductase (A-specific) (EC 1.3.1.9), encoded by Campylobacter_jejuni_CJM1cam__.RAST.CDS.1321.
- 4-methyl-pentanoyl-ACP + proton + Malonyl-[acyl-carrier protein] -> 6-methyl-3-oxo-heptanoyl-ACP + acyl carrier protein + Carbon dioxide in the cytosol. 4-methyl-pentanoyl-ACPmalonyl-[acyl-carrier-protein] C-acyltransferase (decarboxylating) (EC 2.3.1.41), encoded by Campylobacter_jejuni_CJM1cam__.RAST.CDS.416 and Campylobacter_jejuni_CJM1cam__.RAST.CDS.305.
- 6-methyl-3-oxo-heptanoyl-ACP + proton + Nicotinamide adenine dinucleotide phosphate - reduced <-> 6-methyl-3-hydroxy-heptanoyl-ACP + Nicotinamide adenine dinucleotide phosphate in the cytosol. 6-methyl-3-oxo-heptanoyl-ACPNADP+ oxidoreductase (EC 1.1.1.100), encoded by Campylobacter_jejuni_CJM1cam__.RAST.CDS.409 or Campylobacter_jejuni_CJM1cam__.RAST.CDS.766.
- 6-methyl-trans-hept-2-enoyl-ACP + proton + Nicotinamide adenine dinucleotide - reduced -> 6-methyl-heptanoyl-ACP + Nicotinamide adenine dinucleotide in the cytosol. 6-methyl-trans-hept-2-enoyl-ACPNAD+ oxidoreductase (A-specific) (EC 1.3.1.9), encoded by Campylobacter_jejuni_CJM1cam__.RAST.CDS.1321.
- 6-methyl-heptanoyl-ACP + proton + Malonyl-[acyl-carrier protein] -> 8-methyl-3-oxo-nonanoyl-ACP + acyl carrier protein + Carbon dioxide in the cytosol. 6-methyl-heptanoyl-ACPmalonyl-[acyl-carrier-protein] C-acyltransferase (decarboxylating) (EC 2.3.1.41), encoded by Campylobacter_jejuni_CJM1cam__.RAST.CDS.416 and Campylobacter_jejuni_CJM1cam__.RAST.CDS.305.
- 8-methyl-3-oxo-nonanoyl-ACP + proton + Nicotinamide adenine dinucleotide phosphate - reduced <-> 8-methyl-3-hydroxy-nonanoyl-ACP + Nicotinamide adenine dinucleotide phosphate in the cytosol. 8-methyl-3-oxo-nonanoyl-ACPNADP+ oxidoreductase (EC 1.1.1.100), encoded by Campylobacter_jejuni_CJM1cam__.RAST.CDS.766 or Campylobacter_jejuni_CJM1cam__.RAST.CDS.409.
- 8-methyl-trans-non-2-enoyl-ACP + proton + Nicotinamide adenine dinucleotide - reduced -> 8-methyl-nonanoyl-ACP + Nicotinamide adenine dinucleotide in the cytosol. 8-methyl-trans-non-2-enoyl-ACPNAD+ oxidoreductase (A-specific) (EC 1.3.1.9), encoded by Campylobacter_jejuni_CJM1cam__.RAST.CDS.1321.
- 8-methyl-nonanoyl-ACP + proton + Malonyl-[acyl-carrier protein] -> 10-methyl-3-oxo-undecanoyl-ACP + acyl carrier protein + Carbon dioxide in the cytosol. 8-methyl-nonanoyl-ACPmalonyl-[acyl-carrier-protein] C-acyltransferase (decarboxylating) (EC 2.3.1.41), encoded by Campylobacter_jejuni_CJM1cam__.RAST.CDS.416 and Campylobacter_jejuni_CJM1cam__.RAST.CDS.305.
- 10-methyl-3-oxo-undecanoyl-ACP + proton + Nicotinamide adenine dinucleotide phosphate - reduced <-> 10-methyl-3-hydroxy-undecanoyl-ACP + Nicotinamide adenine dinucleotide phosphate in the cytosol. 10-methyl-3-oxo-undecanoyl-ACPNADP+ oxidoreductase (EC 1.1.1.100), encoded by Campylobacter_jejuni_CJM1cam__.RAST.CDS.766 or Campylobacter_jejuni_CJM1cam__.RAST.CDS.409.
- ATP + Coenzyme A + tetradecanoate (n-C14:0) -> AMP + Diphosphate + Tetradecanoyl-CoA (n-C14:0CoA) in the cytosol. Fatty-Acid- Coenzyme A Ligase (Tetradecanoate) (EC 6.2.1.3), no gene assigned.
- Acetyl-ACP + proton + Malonyl-[acyl-carrier protein] -> acyl carrier protein + Acetoacetyl-ACP + Carbon dioxide in the cytosol. beta-ketoacyl-ACP synthase (EC 2.3.1.41), encoded by Campylobacter_jejuni_CJM1cam__.RAST.CDS.416 and Campylobacter_jejuni_CJM1cam__.RAST.CDS.305.
- Acetoacetyl-ACP + proton + Nicotinamide adenine dinucleotide phosphate - reduced <-> (3R)-3-Hydroxyacyl-[acyl-carrier protein] + Nicotinamide adenine dinucleotide phosphate in the cytosol. 3-oxoacyl-[acyl-carrier-protein] reductase (n-C4:0) (EC 1.1.1.100), encoded by Campylobacter_jejuni_CJM1cam__.RAST.CDS.409 or Campylobacter_jejuni_CJM1cam__.RAST.CDS.766.
- (3R)-3-Hydroxyacyl-[acyl-carrier protein] -> But-2-enoyl-[acyl-carrier protein] + Water in the cytosol. 3-hydroxyacyl-[acyl-carrier-protein] dehydratase (n-C4:0) (EC 4.2.1.59), no gene assigned.
- But-2-enoyl-[acyl-carrier protein] + proton + Nicotinamide adenine dinucleotide - reduced -> Butyryl-ACP (n-C4:0ACP) + Nicotinamide adenine dinucleotide in the cytosol. enoyl-[acyl-carrier-protein] reductase (NADH) (n-C4:0) (EC 1.3.1.9), encoded by Campylobacter_jejuni_CJM1cam__.RAST.CDS.1321.
- Butyryl-ACP (n-C4:0ACP) + proton + Malonyl-[acyl-carrier protein] -> 3-Oxohexanoyl-[acyl-carrier protein] + acyl carrier protein + Carbon dioxide in the cytosol. 3-oxoacyl-[acyl-carrier-protein] synthase (n-C6:0) (EC 2.3.1.41), encoded by Campylobacter_jejuni_CJM1cam__.RAST.CDS.305 and Campylobacter_jejuni_CJM1cam__.RAST.CDS.416.
- 3-Oxohexanoyl-[acyl-carrier protein] + proton + Nicotinamide adenine dinucleotide phosphate - reduced <-> (R)-3-Hydroxyhexanoyl-[acyl-carrier protein] + Nicotinamide adenine dinucleotide phosphate in the cytosol. 3-oxoacyl-[acyl-carrier-protein] reductase (n-C6:0) (EC 1.1.1.100), encoded by Campylobacter_jejuni_CJM1cam__.RAST.CDS.766 or Campylobacter_jejuni_CJM1cam__.RAST.CDS.409.
- (R)-3-Hydroxyhexanoyl-[acyl-carrier protein] -> Water + trans-Hex-2-enoyl-[acyl-carrier protein] in the cytosol. 3-hydroxyacyl-[acyl-carrier-protein] dehydratase (n-C6:0) (EC 4.2.1.59), no gene assigned.
- proton + Nicotinamide adenine dinucleotide - reduced + trans-Hex-2-enoyl-[acyl-carrier protein] -> Hexanoyl-ACP (n-C6:0ACP) + Nicotinamide adenine dinucleotide in the cytosol. enoyl-[acyl-carrier-protein] reductase (NADH) (n-C6:0) (EC 1.3.1.9), encoded by Campylobacter_jejuni_CJM1cam__.RAST.CDS.1321.
- proton + Hexanoyl-ACP (n-C6:0ACP) + Malonyl-[acyl-carrier protein] -> 3-Oxooctanoyl-[acyl-carrier protein] + acyl carrier protein + Carbon dioxide in the cytosol. 3-oxoacyl-[acyl-carrier-protein] synthase (n-C8:0) (EC 2.3.1.41), encoded by Campylobacter_jejuni_CJM1cam__.RAST.CDS.305 and Campylobacter_jejuni_CJM1cam__.RAST.CDS.416.
- 3-Oxooctanoyl-[acyl-carrier protein] + proton + Nicotinamide adenine dinucleotide phosphate - reduced <-> (R)-3-Hydroxyoctanoyl-[acyl-carrier protein] + Nicotinamide adenine dinucleotide phosphate in the cytosol. 3-oxoacyl-[acyl-carrier-protein] reductase (n-C8:0) (EC 1.1.1.100), encoded by Campylobacter_jejuni_CJM1cam__.RAST.CDS.409 or Campylobacter_jejuni_CJM1cam__.RAST.CDS.766.
- (R)-3-Hydroxyoctanoyl-[acyl-carrier protein] -> Water + trans-Oct-2-enoyl-[acyl-carrier protein] in the cytosol. 3-hydroxyacyl-[acyl-carrier-protein] dehydratase (n-C8:0) (EC 4.2.1.59), no gene assigned.
- proton + Nicotinamide adenine dinucleotide - reduced + trans-Oct-2-enoyl-[acyl-carrier protein] -> Nicotinamide adenine dinucleotide + Octanoyl-ACP (n-C8:0ACP) in the cytosol. enoyl-[acyl-carrier-protein] reductase (NADH) (n-C8:0) (EC 1.3.1.9), encoded by Campylobacter_jejuni_CJM1cam__.RAST.CDS.1321.
- proton + Malonyl-[acyl-carrier protein] + Octanoyl-ACP (n-C8:0ACP) -> 3-Oxodecanoyl-[acyl-carrier protein] + acyl carrier protein + Carbon dioxide in the cytosol. 3-oxoacyl-[acyl-carrier-protein] synthase (n-C10:0) (EC 2.3.1.41), encoded by Campylobacter_jejuni_CJM1cam__.RAST.CDS.416 and Campylobacter_jejuni_CJM1cam__.RAST.CDS.305.
- 3-Oxodecanoyl-[acyl-carrier protein] + proton + Nicotinamide adenine dinucleotide phosphate - reduced <-> (R)-3-Hydroxydecanoyl-[acyl-carrier protein] + Nicotinamide adenine dinucleotide phosphate in the cytosol. 3-oxoacyl-[acyl-carrier-protein] reductase (n-C10:0) (EC 1.1.1.100), encoded by Campylobacter_jejuni_CJM1cam__.RAST.CDS.409 or Campylobacter_jejuni_CJM1cam__.RAST.CDS.766.
- (R)-3-Hydroxydecanoyl-[acyl-carrier protein] -> Water + trans-Dec-2-enoyl-[acyl-carrier protein] in the cytosol. 3-hydroxyacyl-[acyl-carrier-protein] dehydratase (n-C10:0) (EC 4.2.1.59), no gene assigned.
- proton + Nicotinamide adenine dinucleotide - reduced + trans-Dec-2-enoyl-[acyl-carrier protein] -> Decanoyl-ACP (n-C10:0ACP) + Nicotinamide adenine dinucleotide in the cytosol. enoyl-[acyl-carrier-protein] reductase (NADH) (n-C10:0) (EC 1.3.1.9), encoded by Campylobacter_jejuni_CJM1cam__.RAST.CDS.1321.
- Decanoyl-ACP (n-C10:0ACP) + proton + Malonyl-[acyl-carrier protein] -> 3-Oxododecanoyl-[acyl-carrier protein] + acyl carrier protein + Carbon dioxide in the cytosol. 3-oxoacyl-[acyl-carrier-protein] synthase (n-C12:0) (EC 2.3.1.41), encoded by Campylobacter_jejuni_CJM1cam__.RAST.CDS.305 and Campylobacter_jejuni_CJM1cam__.RAST.CDS.416.
- 3-Oxododecanoyl-[acyl-carrier protein] + proton + Nicotinamide adenine dinucleotide phosphate - reduced <-> (R)-3-Hydroxydodecanoyl-[acyl-carrier protein] + Nicotinamide adenine dinucleotide phosphate in the cytosol. 3-oxoacyl-[acyl-carrier-protein] reductase (n-C12:0) (EC 1.1.1.100), encoded by Campylobacter_jejuni_CJM1cam__.RAST.CDS.766 or Campylobacter_jejuni_CJM1cam__.RAST.CDS.409.
- (R)-3-Hydroxydodecanoyl-[acyl-carrier protein] -> Water + trans-Dodec-2-enoyl-[acyl-carrier protein] in the cytosol. 3-hydroxyacyl-[acyl-carrier-protein] dehydratase (n-C12:0) (EC 4.2.1.59), no gene assigned.
- proton + Nicotinamide adenine dinucleotide - reduced + trans-Dodec-2-enoyl-[acyl-carrier protein] -> Dodecanoyl-ACP (n-C12:0ACP) + Nicotinamide adenine dinucleotide in the cytosol. enoyl-[acyl-carrier-protein] reductase (NADH) (n-C12:0) (EC 1.3.1.9), encoded by Campylobacter_jejuni_CJM1cam__.RAST.CDS.1321.
- Acetoacetyl-ACP + 23 proton + 7 Malonyl-[acyl-carrier protein] + 16 Nicotinamide adenine dinucleotide phosphate - reduced -> 7 acyl carrier protein + 7 Carbon dioxide + 8 Water + 16 Nicotinamide adenine dinucleotide phosphate + Octadecanoyl-ACP (n-C18:0ACP) in the cytosol. Fatty acid biosynthesis (n-C18:0), no gene assigned.